Cytoskeleton in muscle cells - Kwoniella pini
KEGG pathway kpin04820
Organism: Kwoniella pini (Eukaryotes > Fungi > Basidiomycetes > Tremellomycetes)
Derived from the reference map by orthology, which does not show that the pathway is active here.
Class: Cellular Processes > Cell motility

Genes:
* I206_101215 (30168477): (RefSeq) actin [K05692]
* I206_105954 (30173146): (RefSeq) uncharacterized protein [K01539; EC 7.2.2.13]
* I206_102524 (30171244): (RefSeq) uncharacterized protein [K10352]
* I206_103232 (30170131): (RefSeq) uncharacterized protein [K10364]
* I206_103213 (30170151): (RefSeq) uncharacterized protein [K10365]
* I206_102235 (30175972): (RefSeq) phosphopyruvate hydratase [K01689; EC 4.2.1.11]
* I206_100167 (30169529): (RefSeq) AMP deaminase [K01490; EC 3.5.4.6]
